N(7)-methylguanine-tRNA biosynthesis in Micromonospora citrea

Class: tRNA modification. Proteins placed by automatic annotation (unreviewed entries).

Member: tRNA (guanine(46)-N(7))-methyltransferase (EC 2.1.1.33). Genes: trmB (GA0070606_1266, A0A1C6U2A4)
  guanosine(46) in tRNA + S-adenosyl-L-methionine = N(7)-methylguanosine(46) in tRNA + S-adenosyl-L-homocysteine [RHEA:42708]
